A KEGG organism pathway
Organism: Methanothrix thermoacetophila (Prokaryotes > Archaea > Methanobacteriota > Methanothrix)
Projected from a reference pathway through KEGG orthologs, so not all of it need apply to this organism.

Reactions
beta-Alanine => D-4'-Phosphopantothenate. ATP + (R)-4-Phosphopantoate + beta-Alanine <=> AMP + Diphosphate + D-4'-Phosphopantothenate (R09379, EC 6.3.2.36). Catalysed by 4-phosphopantoate---beta-alanine ligase: Mthe_1434.
L-Aspartate => beta-Alanine. L-Aspartate <=> beta-Alanine + CO2 (R00489, EC 4.1.1.11). Catalysed by tyrosine decarboxylase / aspartate 1-decarboxylase: Mthe_1636.

The pathway described above: beta-Alanine metabolism - Methanothrix thermoacetophila
KEGG pathway mtp00410
Class: Metabolism > Metabolism of other amino acids
